(R)-pantothenate biosynthesis in Brassica oleracea var. oleracea

Class: Cofactor biosynthesis. Proteins placed by automatic annotation (unreviewed entries).

Sub-pathway: (R)-pantoate from 3-methyl-2-oxobutanoate
Step 1 of 2: 3-methyl-2-oxobutanoate hydroxymethyltransferase (EC 2.1.2.11). Genes: Bo6g077770 (A0A0D3CV60), Bo8g096050 (A0A0D3DUV3)
  (6R)-5,10-methylene-5,6,7,8-tetrahydrofolate + 3-methyl-2-oxobutanoate + H2O = 2-dehydropantoate + (6S)-5,6,7,8-tetrahydrofolate [RHEA:11824]

Sub-pathway: (R)-pantothenate from (R)-pantoate and beta-alanine
Step 1 of 1: pantoate--beta-alanine ligase (AMP-forming) (EC 6.3.2.1). Genes: Bo7g089540 (A0A0D3DBV0)
  (R)-pantoate + beta-alanine + ATP = (R)-pantothenate + AMP + diphosphate + H(+) [RHEA:10912]
